MapMan bin: Vesicle trafficking > post-Golgi trafficking > target membrane fusion > membrane fusion complexes > non-SNARE-type phytolongin
Species: Eragrostis curvula
Database: MapMan bin assignment (PLAZA 5.0)
Identifier: 22.3.5.1.6
Parent bin: Vesicle trafficking > post-Golgi trafficking > target membrane fusion > membrane fusion complexes

Genes assigned to this bin (2):
- EJB05_10178
- EJB05_10234
